Organism: Enterocloster clostridioformis. Proteins placed by automatic annotation (unreviewed entries).

Sub-pathway: L-isoleucine from 2-oxobutanoate
Step 1 of 4: acetolactate synthase (EC 2.2.1.6). Genes: ilvB_1 (NCTC11224_01178, A0A174CZG0), ilvH_1 (NCTC11224_04685, A0A174T9I3), ilvH_2 (NCTC11224_04924, A0A2X2UN87)
  2 pyruvate + H(+) = (2S)-2-acetolactate + CO2 [RHEA:25249]
Step 2 of 4: ketol-acid reductoisomerase (NADP(+)) (EC 1.1.1.86); ketol-acid reductoisomerase [NAD(P)(+)] (EC 1.1.1.383). Genes: ilvC (NCTC11224_04686, A0A174T126)
  (2R)-2,3-dihydroxy-3-methylbutanoate + NADP(+) = (2S)-2-acetolactate + NADPH + H(+) [RHEA:22068]
  (2R,3R)-2,3-dihydroxy-3-methylpentanoate + NADP(+) = (S)-2-ethyl-2-hydroxy-3-oxobutanoate + NADPH + H(+) [RHEA:13493]
Step 3 of 4: dihydroxy-acid dehydratase (EC 4.2.1.9). Genes: ilvD_4 (NCTC11224_03478, A0A2X2U8A3)
  (2R)-2,3-dihydroxy-3-methylbutanoate = 3-methyl-2-oxobutanoate + H2O [RHEA:24809]
Step 3 of 4: dihydroxy-acid dehydratase (EC 4.2.1.9). Genes: ilvD_2 (NCTC11224_01177, A0A2X2TRE4)
  (2R)-2,3-dihydroxy-3-methylbutanoate = 3-methyl-2-oxobutanoate + H2O [RHEA:24809]
  (2R,3R)-2,3-dihydroxy-3-methylpentanoate = (S)-3-methyl-2-oxopentanoate + H2O [RHEA:27694]
Step 4 of 4: branched-chain-amino-acid transaminase (EC 2.6.1.42). Genes: ilvE (NCTC11224_00874, A0A2X2VSM0)
  L-leucine + 2-oxoglutarate = 4-methyl-2-oxopentanoate + L-glutamate [RHEA:18321]
  L-valine + 2-oxoglutarate = 3-methyl-2-oxobutanoate + L-glutamate [RHEA:24813]
  L-isoleucine + 2-oxoglutarate = (S)-3-methyl-2-oxopentanoate + L-glutamate [RHEA:24801]

Pathway: L-isoleucine biosynthesis (amino-acid biosynthesis) in Enterocloster clostridioformis.
